Pathway: MAPK signaling pathway - plant - Cynara cardunculus var. scolymus (artichoke)
KEGG pathway ccav04016
Organism: Cynara cardunculus var. scolymus (artichoke) (Eukaryotes > Plants > Eudicots > Daisy family)
Genes are placed on KEGG's reference pathway by orthology. The organism may not use every step.
Class: Environmental Information Processing > Signal transduction

## Interactions and regulation (reference wiring, genes placed by orthology)
  Key: -> activation, -| inhibition, => induced expression, =| repressed expression, --- binding, -+- dissociation, ..> indirect effect, -/- lost interaction, ... state change.
  the complex of 112526389 [FLS2] + 112505800 [BAK1]/112500154 [BAK1] -> 112514049 [MEKK1] (indirect effect)
  112514049 [MEKK1] -> 112516712 [MKK2] (phosphorylation)
  112516712 [MKK2] -> 112529365 [MPK4]/112526493 [MPK4] (phosphorylation)
  112529365 [MPK4]/112526493 [MPK4] -> 112510391 [MKS1]/112511619 [MKS1] (phosphorylation)
  112510391 [MKS1]/112511619 [MKS1] -> 112506841 [WRKY33]/112518101 [WRKY33]/112512466 [WRKY33]
  the complex of 112514049 [MEKK1] + 112526389 [FLS2] + 112505800 [BAK1]/112500154 [BAK1] -> 112514049 [MEKK1] (indirect effect)
  112511700 [MKK4_5]/112517175 [MKK4_5] -> 112514049 [MEKK1]; 112507537 [MPK3] group (112507537 [MPK3], 112518410 [MPK3], 112505754 [MPK6], 112520302 [MPK6]) (phosphorylation)
  112507537 [MPK3] group -> 112511563 [VIP1]/112514343 [VIP1]; 112527503 [ACS1_2_6] group (112527503 [ACS1_2_6], 112522365 [ACS1_2_6], 112522408 [ACS1_2_6], 112520827 [ACS1_2_6]) (phosphorylation)
  112507537 [MPK3] group -> 112523260 [WRKY22] group (112523260 [WRKY22], 112516272 [WRKY22], 112524822 [WRKY22], 112526936 [WRKY22], 112529116 [WRKY22], 112528119 [WRKY29]) (indirect effect)
  112511563 [VIP1]/112514343 [VIP1] => LOC112507195 group (LOC112507195, LOC112516824, LOC112516963, LOC112516282, LOC112516283, LOC112517438, LOC112516512, LOC112517487, LOC112517298, LOC112517326, LOC112516555, LOC112516382, LOC112517393)
  112507672 [OXI1]/112518367 [OXI1] -> 112508887 [ndk]/112527464 [ndk]/112519757 [ndk]; 112507537 [MPK3] group; 112507084 [ANP1]/112517221 [ANP1] (indirect effect)
  112507084 [ANP1]/112517221 [ANP1] -> 112511700 [MKK4_5]/112517175 [MKK4_5] (phosphorylation)
  112508887 [ndk]/112527464 [ndk]/112519757 [ndk] -> 112507537 [MPK3] group (phosphorylation)
  112504798 [TMEM222]/112515374 [TMEM222]/112513145 [TMEM222] -> 112506567 [ETR] group (112506567 [ETR], 112508493 [ETR], 112499630 [ETR], 112522070 [ETR], 112527384 [ETR], 112512180 [ETR])
  112506567 [ETR] group -> 112519832 [CTR1]/112512425 [CTR1]
  112519832 [CTR1]/112512425 [CTR1] -| 112516903 [EIN2]/112519347 [EIN2] (indirect effect)
  112519832 [CTR1]/112512425 [CTR1] -| 112524625 [MKK9] (phosphorylation)
  112524625 [MKK9] -> 112507537 [MPK3] group (phosphorylation)
  112507537 [MPK3] group -> 112510399 [EIN3] group (112510399 [EIN3], 112521957 [EIN3], 112522049 [EIN3], 112516044 [EIN3]) (phosphorylation)
  112510399 [EIN3] group => LOC112508174 group (LOC112508174, LOC112503233, LOC112502228, LOC112508586, LOC112512626, LOC112511334, LOC112511343, LOC112512372, LOC112520573, LOC112517831)
  LOC112508174 group => LOC112515259/LOC112515260
  112518132 [MKK3] -> 112508891 [MPK1_2] group (112508891 [MPK1_2], 112514007 [MPK1_2], 112511245 [MPK1_2], 112512697 [MPK7_14]) (phosphorylation)
  112508891 [MPK1_2] group => LOC112507195 group (indirect effect)
  112518132 [MKK3] -> 112505754 [MPK6]/112520302 [MPK6] (phosphorylation)
  112505754 [MPK6]/112520302 [MPK6] -| 112522369 [MYC2] group (112522369 [MYC2], 112522376 [MYC2], 112521388 [MYC2], 112527933 [MYC2]) (phosphorylation)
  112522369 [MYC2] group =| LOC112515259/LOC112515260
  112501543 [XRN4] -| 112501163 [EBF1_2] group (112501163 [EBF1_2], 112516981 [EBF1_2], 112521502 [EBF1_2], 112519372 [EBF1_2]) (indirect effect)
  112501163 [EBF1_2] group -| 112510399 [EIN3] group (ubiquitination)
  LOC112507173 group (LOC112507173, LOC112529315, LOC112521163, LOC112521890, LOC112525962, LOC112528153, LOC112512071, LOC112527934, LOC112523540, LOC112526710, LOC112529852, LOC112521839, LOC112518500, LOC112499637) -| 112509717 [PP2C] group (112509717 [PP2C], 112500932 [PP2C], 112508685 [PP2C], 112509236 [PP2C], 112500874 [PP2C], 112509965 [PP2C], 112510135 [PP2C], 112507294 [PP2C], 112520701 [PP2C], 112518204 [PP2C], 112525799 [PP2C], 112516694 [PP2C])
  112509717 [PP2C] group -| LOC112506023 group (LOC112506023, LOC112506421, LOC112501881, LOC112500172, LOC112527262, LOC112518987, LOC112515089, LOC112516121, LOC112512092, LOC112512104, LOC112515130, LOC112514299, LOC112516384) (dephosphorylation)
  LOC112506023 group -> 112501451 [MAPKKK17_18] group (112501451 [MAPKKK17_18], 112500492 [MAPKKK17_18], 112500405 [MAPKKK17_18], 112503696 [MAPKKK17_18]) (indirect effect)
  112501451 [MAPKKK17_18] group -> 112518132 [MKK3]
  112516712 [MKK2] -> 112529365 [MPK4] group (112529365 [MPK4], 112526493 [MPK4], 112505754 [MPK6], 112520302 [MPK6]) (phosphorylation)
  112507598 [RBOH] group (112507598 [RBOH], 112527275 [RBOH], 112514329 [RBOH], 112511051 [RBOH]) => 112507672 [OXI1]/112518367 [OXI1] (indirect effect)
  112514951 [EPF1_2]/112528533 [EPF1_2] -> 112507415 [ER]/112508659 [ER]
  112507415 [ER]/112508659 [ER] -> 112509285 [YDA]/112525752 [YDA]/112528112 [YDA]
  112509285 [YDA]/112525752 [YDA]/112528112 [YDA] -> 112511700 [MKK4_5]/112517175 [MKK4_5] (phosphorylation)
  112507537 [MPK3] group -| 112508688 [SPCH]/112502794 [SPCH]/112524844 [SPCH] (phosphorylation)

## Genes
  112526389: LRR receptor-like serine/threonine-protein kinase FLS2 [K13420; EC 2.7.11.1]
  112505800: BRASSINOSTEROID INSENSITIVE 1-associated receptor kinase 1-like [K13416; EC 2.7.10.1, 2.7.11.1]
  112500154: BRASSINOSTEROID INSENSITIVE 1-associated receptor kinase 1-like isoform X1 [K13416; EC 2.7.10.1, 2.7.11.1]
  112514049: mitogen-activated protein kinase kinase kinase 1-like [K13414; EC 2.7.11.25]
  112516712: mitogen-activated protein kinase kinase 2-like [K20603; EC 2.7.12.2]
  112529365: mitogen-activated protein kinase 4-like isoform X1 [K20600; EC 2.7.11.24]
  112526493: mitogen-activated protein kinase homolog MMK2 [K20600; EC 2.7.11.24]
  112510391: protein MKS1-like [K20725]
  112511619: protein MKS1-like [K20725]
  112506841: probable WRKY transcription factor 26 [K13424]
  112518101: probable WRKY transcription factor 26 [K13424]
  112512466: WRKY transcription factor WRKY24-like [K13424]
  112511700: mitogen-activated protein kinase kinase 5-like [K13413; EC 2.7.12.2]
  112517175: mitogen-activated protein kinase kinase 5-like [K13413; EC 2.7.12.2]
  112507537: mitogen-activated protein kinase 3-like [K20536; EC 2.7.11.24]
  112518410: mitogen-activated protein kinase 3-like [K20536; EC 2.7.11.24]
  112505754: G2-specific protein kinase nim-1-like [K14512; EC 2.7.11.24]
  112520302: mitogen-activated protein kinase homolog NTF4 [K14512; EC 2.7.11.24]
  112511563: transcription factor VIP1-like [K20557]
  112514343: transcription factor VIP1 [K20557]
  LOC112507195 (112507195): pathogenesis-related protein 1B-like [K13449]
  LOC112516824 (112516824): basic form of pathogenesis-related protein 1-like [K13449]
  LOC112516963 (112516963): pathogenesis-related protein PR-1 type-like [K13449]
  LOC112516282 (112516282): pathogenesis-related leaf protein 4-like [K13449]
  LOC112516283 (112516283): pathogenesis-related leaf protein 4-like [K13449]
  LOC112517438 (112517438): pathogenesis-related protein PR-1 type-like [K13449]
  LOC112516512 (112516512): pathogenesis-related protein PR-1 type-like [K13449]
  LOC112517487 (112517487): pathogenesis-related protein PR-1 type-like [K13449]
  LOC112517298 (112517298): pathogenesis-related protein PR-1 type-like [K13449]
  LOC112517326 (112517326): basic form of pathogenesis-related protein 1-like [K13449]
  LOC112516555 (112516555): pathogenesis-related protein PR-1 type-like [K13449]
  LOC112516382 (112516382): pathogenesis-related protein 1-like [K13449]
  LOC112517393 (112517393): pathogenesis-related leaf protein 4-like [K13449]
  112523260: WRKY transcription factor 22-like [K13425]
  112516272: WRKY transcription factor 22-like [K13425]
  112524822: probable WRKY transcription factor 27 [K13425]
  112526936: WRKY transcription factor 22-like [K13425]
  112529116: probable WRKY transcription factor protein 1 [K13425]
  112528119: probable WRKY transcription factor 29 [K13426]
  112527503: 1-aminocyclopropane-1-carboxylate synthase-like [K20772; EC 4.4.1.14]
  112522365: 1-aminocyclopropane-1-carboxylate synthase-like isoform X1 [K20772; EC 4.4.1.14]
  112522408: 1-aminocyclopropane-1-carboxylate synthase-like [K20772; EC 4.4.1.14]
  112520827: 1-aminocyclopropane-1-carboxylate synthase-like [K20772; EC 4.4.1.14]
  112507672: serine/threonine-protein kinase OXI1-like [K20714; EC 2.7.11.1]
  112518367: serine/threonine-protein kinase OXI1-like [K20714; EC 2.7.11.1]
  112508887: nucleoside diphosphate kinase 2, chloroplastic [K00940; EC 2.7.4.6]
  112527464: nucleoside diphosphate kinase 3-like isoform X1 [K00940; EC 2.7.4.6]
  112519757: nucleoside diphosphate kinase B [K00940; EC 2.7.4.6]
  112507084: mitogen-activated protein kinase kinase kinase ANP1-like [K20606; EC 2.7.11.25]
  112517221: mitogen-activated protein kinase kinase kinase NPK1 [K20606; EC 2.7.11.25]
  112518132: mitogen-activated protein kinase kinase 3 [K20607; EC 2.7.12.2]
  112508891: mitogen-activated protein kinase homolog NTF3 [K20535; EC 2.7.11.24]
  112514007: mitogen-activated protein kinase homolog NTF3-like isoform X1 [K20535; EC 2.7.11.24]
  112511245: mitogen-activated protein kinase homolog NTF3-like [K20535; EC 2.7.11.24]
  112512697: mitogen-activated protein kinase 7 [K20537; EC 2.7.11.24]
  112506567: ethylene response sensor 1-like isoform X1 [K14509; EC 2.7.13.-]
  112508493: protein EIN4-like [K14509; EC 2.7.13.-]
  112499630: ethylene receptor 2-like [K14509; EC 2.7.13.-]
  112522070: ethylene receptor 2-like [K14509; EC 2.7.13.-]
  112527384: ethylene receptor 1 [K14509; EC 2.7.13.-]
  112512180: ethylene response sensor 1-like [K14509; EC 2.7.13.-]
  112519832: serine/threonine-protein kinase CTR1 isoform X1 [K14510; EC 2.7.11.1]
  112512425: serine/threonine-protein kinase CTR1-like isoform X1 [K14510; EC 2.7.11.1]
  112504798: protein REVERSION-TO-ETHYLENE SENSITIVITY1 isoform X1 [K20726]
  112515374: protein RTE1-HOMOLOG-like [K20726]
  112513145: protein RTE1-HOMOLOG-like [K20726]
  112522076: copper-transporting ATPase HMA4-like [K17686; EC 7.2.2.8]
  112515937: copper-transporting ATPase RAN1-like isoform X1 [K17686; EC 7.2.2.8]
  112521675: probable copper-transporting ATPase HMA5 [K17686; EC 7.2.2.8]
  112519772: copper-transporting ATPase HMA4-like isoform X1 [K17686; EC 7.2.2.8]
  112512487: copper-transporting ATPase RAN1-like isoform X1 [K17686; EC 7.2.2.8]
  112500690: copper-transporting ATPase PAA2, chloroplastic [K17686; EC 7.2.2.8]
  112501013: copper-transporting ATPase PAA1, chloroplastic [K17686; EC 7.2.2.8]
  112524625: mitogen-activated protein kinase kinase 9 [K20604; EC 2.7.12.2]
  112510399: ETHYLENE INSENSITIVE 3-like 1 protein [K14514]
  112521957: ETHYLENE INSENSITIVE 3-like 3 protein [K14514]
  112522049: LOW QUALITY PROTEIN: ETHYLENE INSENSITIVE 3-like 5 protein [K14514]
  112516044: ETHYLENE INSENSITIVE 3-like 1 protein [K14514]
  112516903: ethylene-insensitive protein 2-like [K14513]
  112519347: ethylene-insensitive protein 2-like isoform X1 [K14513]
  112501163: EIN3-binding F-box protein 2-like [K14515]
  112516981: EIN3-binding F-box protein 2-like [K14515]
  112521502: EIN3-binding F-box protein 1-like [K14515]
  112519372: EIN3-binding F-box protein 1-like [K14515]
  112501543: 5'-3' exoribonuclease 4 isoform X1 [K20553; EC 3.1.13.-]
  LOC112508174 (112508174): ethylene-responsive transcription factor 1B-like [K14516]
  LOC112503233 (112503233): ethylene-responsive transcription factor 1B-like [K14516]
  LOC112502228 (112502228): ethylene-responsive transcription factor 1B-like [K14516]
  LOC112508586 (112508586): ethylene-responsive transcription factor 1B-like [K14516]
  LOC112512626 (112512626): ethylene-responsive transcription factor 1B-like [K14516]
  LOC112511334 (112511334): ethylene-responsive transcription factor 1B-like [K14516]
  LOC112511343 (112511343): ethylene-responsive transcription factor 1B-like [K14516]
  LOC112512372 (112512372): ethylene-responsive transcription factor 1B-like [K14516]
  LOC112520573 (112520573): ethylene-responsive transcription factor 1B-like [K14516]
  LOC112517831 (112517831): ethylene-responsive transcription factor 1B-like [K14516]
  LOC112515259 (112515259): endochitinase-like [K20547; EC 3.2.1.14]
  LOC112515260 (112515260): endochitinase-like isoform X1 [K20547; EC 3.2.1.14]
  112522369: transcription factor MYC2-like [K13422]
  112522376: transcription factor MYC2-like [K13422]
  112521388: transcription factor MYC2-like [K13422]
  112527933: transcription factor MYC2-like [K13422]
  LOC112507173 (112507173): abscisic acid receptor PYL4-like [K14496]
  LOC112529315 (112529315): abscisic acid receptor PYL9 [K14496]
  LOC112521163 (112521163): abscisic acid receptor PYL8-like [K14496]
  LOC112521890 (112521890): abscisic acid receptor PYR1-like [K14496]
  LOC112525962 (112525962): abscisic acid receptor PYL4-like [K14496]
  LOC112528153 (112528153): abscisic acid receptor PYR1-like [K14496]
  LOC112512071 (112512071): abscisic acid receptor PYL8 isoform X1 [K14496]
  LOC112527934 (112527934): abscisic acid receptor PYL9-like [K14496]
  LOC112523540 (112523540): abscisic acid receptor PYL4-like [K14496]
  LOC112526710 (112526710): abscisic acid receptor PYL9 [K14496]
  LOC112529852 (112529852): abscisic acid receptor PYL1-like [K14496]
  LOC112521839 (112521839): abscisic acid receptor PYL2 [K14496]
  LOC112518500 (112518500): abscisic acid receptor PYL4-like [K14496]
  LOC112499637 (112499637): abscisic acid receptor PYL2-like [K14496]
  112509717: protein phosphatase 2C 37-like [K14497; EC 3.1.3.16]
  112500932: probable protein phosphatase 2C 6 [K14497; EC 3.1.3.16]
  112508685: probable protein phosphatase 2C 51 [K14497; EC 3.1.3.16]
  112509236: probable protein phosphatase 2C 68 [K14497; EC 3.1.3.16]
  112500874: probable protein phosphatase 2C 53 [K14497; EC 3.1.3.16]
  112509965: probable protein phosphatase 2C 6 [K14497; EC 3.1.3.16]
  112510135: probable protein phosphatase 2C 75 [K14497; EC 3.1.3.16]
  112507294: probable protein phosphatase 2C 24 [K14497; EC 3.1.3.16]
  112520701: protein phosphatase 2C 37-like [K14497; EC 3.1.3.16]
  112518204: probable protein phosphatase 2C 24 [K14497; EC 3.1.3.16]
  112525799: probable protein phosphatase 2C 75 [K14497; EC 3.1.3.16]
  112516694: probable protein phosphatase 2C 50 [K14497; EC 3.1.3.16]
  LOC112506023 (112506023): serine/threonine-protein kinase SRK2A-like [K14498; EC 2.7.11.1]
  LOC112506421 (112506421): serine/threonine-protein kinase SRK2E [K14498; EC 2.7.11.1]
  LOC112501881 (112501881): serine/threonine-protein kinase SAPK3-like [K14498; EC 2.7.11.1]
  LOC112500172 (112500172): serine/threonine-protein kinase SRK2E-like [K14498; EC 2.7.11.1]
  LOC112527262 (112527262): serine/threonine-protein kinase SAPK3-like [K14498; EC 2.7.11.1]
  LOC112518987 (112518987): serine/threonine-protein kinase SAPK7-like [K14498; EC 2.7.11.1]
  LOC112515089 (112515089): serine/threonine-protein kinase SRK2E [K14498; EC 2.7.11.1]
  LOC112516121 (112516121): serine/threonine-protein kinase SRK2A-like [K14498; EC 2.7.11.1]
  LOC112512092 (112512092): serine/threonine-protein kinase SRK2I-like [K14498; EC 2.7.11.1]
  LOC112512104 (112512104): serine/threonine-protein kinase SAPK2-like [K14498; EC 2.7.11.1]
  LOC112515130 (112515130): serine/threonine-protein kinase SAPK2-like [K14498; EC 2.7.11.1]
  LOC112514299 (112514299): serine/threonine-protein kinase SAPK1-like [K14498; EC 2.7.11.1]
  LOC112516384 (112516384): serine/threonine-protein kinase SRK2A-like [K14498; EC 2.7.11.1]
  112501451: mitogen-activated protein kinase kinase kinase 18-like [K20716]
  112500492: mitogen-activated protein kinase kinase kinase 18-like [K20716]
  112500405: mitogen-activated protein kinase kinase kinase 18-like [K20716]
  112503696: mitogen-activated protein kinase kinase kinase 17-like [K20716]
  112508642: catalase-like [K03781; EC 1.11.1.6]
  112502747: catalase-like isoform X1 [K03781; EC 1.11.1.6]
  112524059: catalase-like isoform X1 [K03781; EC 1.11.1.6]
  112525145: catalase [K03781; EC 1.11.1.6]
  LOC112516165 (112516165): LOW QUALITY PROTEIN: calcium-dependent protein kinase SK5-like [K02183]
  LOC112509167 (112509167): probable calcium-binding protein CML30 [K02183]
  LOC112505845 (112505845): calmodulin-7 [K02183]
  LOC112513739 (112513739): probable calcium-binding protein CML45 [K02183]
  LOC112517942 (112517942): calmodulin-5/6/7/8-like [K02183]
  LOC112515977 (112515977): probable calcium-binding protein CML45 [K02183]
  LOC112512147 (112512147): calmodulin-7-like [K02183]
  LOC112527682 (112527682): calcium-binding protein CP1 [K02183]
  LOC112517660 (112517660): calmodulin-7 [K02183]
  LOC112525843 (112525843): probable calcium-binding protein CML30 [K02183]
  112507598: respiratory burst oxidase homolog protein E [K13447; EC 1.6.3.-, 1.11.1.-]
  112527275: respiratory burst oxidase homolog protein A [K13447; EC 1.6.3.-, 1.11.1.-]
  112514329: respiratory burst oxidase homolog protein C-like [K13447; EC 1.6.3.-, 1.11.1.-]
  112511051: respiratory burst oxidase homolog protein C-like [K13447; EC 1.6.3.-, 1.11.1.-]
  112514951: protein EPIDERMAL PATTERNING FACTOR 2-like [K20729]
  112528533: protein EPIDERMAL PATTERNING FACTOR 1 [K20729]
  112507415: LRR receptor-like serine/threonine-protein kinase ERECTA [K20718; EC 2.7.11.1]
  112508659: LRR receptor-like serine/threonine-protein kinase ERL1 [K20718; EC 2.7.11.1]
  112509285: mitogen-activated protein kinase kinase kinase YODA-like [K20717; EC 2.7.11.25]
  112525752: mitogen-activated protein kinase kinase kinase YODA-like isoform X1 [K20717; EC 2.7.11.25]
  112528112: mitogen-activated protein kinase kinase kinase YODA-like isoform X1 [K20717; EC 2.7.11.25]
  112508688: transcription factor SPEECHLESS-like [K20558]
  112502794: transcription factor SPEECHLESS-like [K20558]
  112524844: transcription factor SPEECHLESS-like [K20558]
